# Monobactam biosynthesis - Sphingomonas hengshuiensis
KEGG pathway sphi00261
Organism: Sphingomonas hengshuiensis (Prokaryotes > Bacteria > Alphaproteobacteria > Sphingomonas)
Projected from a reference pathway through KEGG orthologs, so not all of it need apply to this organism.
Class: Metabolism > Biosynthesis of other secondary metabolites

Monobactams are beta-lactam antibiotics containing a monocyclic beta-lactam nucleus, which is structurally different from penicillin and cephalosporin core structures with another fused ring. This diagram shows biosynthesis of nocardicin A, a naturally occurring monobactam, via the pentapeptide formed by condensation of L-4-hydroxyphenylglycine (L-pHPG), L-arginine and L-serine. Other naturally occurring monobactams are also shown but the biosynthetic pathway is not yet fully characterized. Sulfazecin and other 3-aminomonobactamic acid derivatives are derived from serine or threonine, and tabtoxinine-beta-lactam is a phytotoxin. Aztreonam, a synthetic monobactam originally isolated as SQ 26,180 from Chromobacterium violaceum, is the first clinically used monobactam.

Reactions:
- L-Aspartate => 4-Phospho-L-aspartate. ATP + L-Aspartate <=> ADP + 4-Phospho-L-aspartate (R00480, EC 2.7.2.4). Catalysed by aspartate kinase: TS85_04675, TS85_20535.
- Sulfate => Adenylyl sulfate. ATP + Sulfate <=> Diphosphate + Adenylyl sulfate (R00529, EC 2.7.7.4). Catalysed by bifunctional enzyme CysN/CysC: TS85_13705; sulfate adenylyltransferase subunit 2: TS85_13700.
- Pyruvate + L-Aspartate 4-semialdehyde => (2S,4S)-4-Hydroxy-2,3,4,5-tetrahydrodipicolinate. L-Aspartate 4-semialdehyde + Pyruvate <=> (2S,4S)-4-Hydroxy-2,3,4,5-tetrahydrodipicolinate + H2O (R10147, EC 4.3.3.7). Catalysed by 4-hydroxy-tetrahydrodipicolinate synthase: TS85_07040, TS85_07440.
- (2S,4S)-4-Hydroxy-2,3,4,5-tetrahydrodipicolinate => 2,3,4,5-Tetrahydrodipicolinate. 2,3,4,5-Tetrahydrodipicolinate + NAD+ + H2O <=> (2S,4S)-4-Hydroxy-2,3,4,5-tetrahydrodipicolinate + NADH + H+ (R04198, EC 1.17.1.8). Catalysed by 4-hydroxy-tetrahydrodipicolinate reductase: TS85_01760.
- (2S,4S)-4-Hydroxy-2,3,4,5-tetrahydrodipicolinate => 2,3,4,5-Tetrahydrodipicolinate. 2,3,4,5-Tetrahydrodipicolinate + NADP+ + H2O <=> (2S,4S)-4-Hydroxy-2,3,4,5-tetrahydrodipicolinate + NADPH + H+ (R04199, EC 1.17.1.8). Catalysed by 4-hydroxy-tetrahydrodipicolinate reductase: TS85_01760.

Other genes on the map:
- TS85_09310: aspartate-semialdehyde dehydrogenase [K00133; EC 1.2.1.11]
